Organism: Paracoccus methylarcula. Proteins placed by automatic annotation (unreviewed entries).

Sub-pathway: L-homocysteine from S-adenosyl-L-homocysteine
Step 1 of 1: adenosylhomocysteinase (EC 3.13.2.1). Genes: ahcY (A7A09_014670, A0A3R7NAX7)
  S-adenosyl-L-homocysteine + H2O = L-homocysteine + adenosine [RHEA:21708]

Pathway: L-homocysteine biosynthesis (amino-acid biosynthesis) in Paracoccus methylarcula.
